RNA biosynthesis > RNA polymerase II-dependent transcription > upstream transcription pausing > regulatory protein (BDR)
Aegilops tauschii, MapMan bin assignment (PLAZA 5.0)

Identifier: 15.3.7.1
Parent bin: RNA biosynthesis > RNA polymerase II-dependent transcription > upstream transcription pausing

Genes assigned to this bin (1):
- AET6Gv20137400
